A KEGG organism pathway
Organism: Phascolarctos cinereus (koala) (Eukaryotes > Animals > Mammals > other Metatheria)
The steps and any description are KEGG's general ones. This genome's genes are matched to them by orthology.

Genes:
  NEU1 (110199402): sialidase-1 [K01186; EC 3.2.1.18]
  NEU3 (110210575): sialidase-3 isoform X1 [K12357; EC 3.2.1.18]
  NEU2 (110198079): sialidase-2 isoform X1 [K12357; EC 3.2.1.18]
  NEU4 (110210178): sialidase-4 isoform X1 [K12357; EC 3.2.1.18]
  GLB1 (110209145): beta-galactosidase isoform X1 [K12309; EC 3.2.1.23]
  HEXA (110215438): beta-hexosaminidase subunit alpha isoform X1 [K12373; EC 3.2.1.52]
  HEXB (110216607): beta-hexosaminidase subunit beta [K12373; EC 3.2.1.52]
  110221851: hexosaminidase D-like [K14459; EC 3.2.1.52]
  HEXD (110194407): hexosaminidase D isoform X1 [K14459; EC 3.2.1.52]
  MAN2C1 (110214000): alpha-mannosidase 2C1 isoform X1 [K01191; EC 3.2.1.24]
  MAN2B1 (110214156): lysosomal alpha-mannosidase [K12311; EC 3.2.1.24]
  MAN2B2 (110212194): epididymis-specific alpha-mannosidase isoform X1 [K12312; EC 3.2.1.24]
  MANBA (110223050): LOW QUALITY PROTEIN: beta-mannosidase [K01192; EC 3.2.1.25]
  ENGASE (110218306): cytosolic endo-beta-N-acetylglucosaminidase isoform X1 [K01227; EC 3.2.1.96]
  110206064: tissue alpha-L-fucosidase-like [K01206; EC 3.2.1.51]
  110206065: tissue alpha-L-fucosidase-like [K01206; EC 3.2.1.51]
  110206066: tissue alpha-L-fucosidase-like [K01206; EC 3.2.1.51]
  FUCA2 (110198290): plasma alpha-L-fucosidase [K01206; EC 3.2.1.51]
  AGA (110215973): LOW QUALITY PROTEIN: N(4)-(beta-N-acetylglucosaminyl)-L-asparaginase [K01444; EC 3.5.1.26]
  110207549: LOW QUALITY PROTEIN: uncharacterized protein LOC110207549 [K01444; EC 3.5.1.26]
  GBA1 (110211957): glucosylceramidase isoform X1 [K01201; EC 3.2.1.45]
  GBA2 (110201448): non-lysosomal glucosylceramidase isoform X1 [K17108; EC 3.2.1.45]

Name of this pathway: Other glycan degradation - Phascolarctos cinereus (koala)
KEGG pathway pcw00511
Class: Metabolism > Glycan biosynthesis and metabolism

Related pathways:
  N-Glycan biosynthesis; Glycosphingolipid biosynthesis - ganglio series
